Organism: Tarenaya hassleriana
Source: MapMan bin assignment (PLAZA 5.0)

Genes assigned to this bin (1):
- THA.LOC104813167

MapMan bin: Carbohydrate metabolism > starch metabolism > degradation > phosphorylation > dikinase regulator (ESV1)
Identifier: 3.2.3.1.3
Parent bin: Carbohydrate metabolism > starch metabolism > degradation > phosphorylation
